Fatty acid biosynthesis in Acanthochromis polyacanthus

Class: Lipid metabolism. Proteins placed by automatic annotation (unreviewed entries).

Member: 3-hydroxyacyl-[acyl-carrier-protein] dehydratase (EC 4.2.1.59); 3-oxoacyl-[acyl-carrier-protein] reductase (EC 1.1.1.100); beta-ketoacyl-[acyl-carrier-protein] synthase I (EC 2.3.1.41); [acyl-carrier-protein] S-malonyltransferase (EC 2.3.1.39); enoyl-[acyl-carrier-protein] reductase (NADPH, Re-specific) (EC 1.3.1.39); enoyl-[acyl-carrier-protein] reductase (EC 1.3.1.104); oleoyl-[acyl-carrier-protein] hydrolase (EC 3.1.2.14); [acyl-carrier-protein] S-acetyltransferase (EC 2.3.1.38). Genes: ENSAPOG00000021685.1 (A0A3Q1FJW2)
  a (3R)-hydroxyacyl-[ACP] = a (2E)-enoyl-[ACP] + H2O [RHEA:13097]
  (3R)-hydroxydecanoyl-[ACP] = (2E)-decenoyl-[ACP] + H2O [RHEA:41860]
  a (3R)-hydroxyacyl-[ACP] + NADP(+) = a 3-oxoacyl-[ACP] + NADPH + H(+) [RHEA:17397]
  a fatty acyl-[ACP] + malonyl-[ACP] + H(+) = a 3-oxoacyl-[ACP] + holo-[ACP] + CO2 [RHEA:22836]
  holo-[ACP] + malonyl-CoA = malonyl-[ACP] + CoA [RHEA:41792]
  dodecanoyl-[ACP] + malonyl-[ACP] + H(+) = 3-oxotetradecanoyl-[ACP] + holo-[ACP] + CO2 [RHEA:41884]
  octanoyl-[ACP] + malonyl-[ACP] + H(+) = 3-oxodecanoyl-[ACP] + holo-[ACP] + CO2 [RHEA:41852]
  decanoyl-[ACP] + malonyl-[ACP] + H(+) = 3-oxododecanoyl-[ACP] + holo-[ACP] + CO2 [RHEA:41868]
  hexanoyl-[ACP] + malonyl-[ACP] + H(+) = 3-oxooctanoyl-[ACP] + holo-[ACP] + CO2 [RHEA:41836]
  tetradecanoyl-[ACP] + malonyl-[ACP] + H(+) = 3-oxohexadecanoyl-[ACP] + holo-[ACP] + CO2 [RHEA:41900]
  butanoyl-[ACP] + malonyl-[ACP] + H(+) = 3-oxohexanoyl-[ACP] + holo-[ACP] + CO2 [RHEA:41820]
  a 2,3-saturated acyl-[ACP] + NADP(+) = a (2E)-enoyl-[ACP] + NADPH + H(+) [RHEA:22564]
  (3R)-hydroxyhexadecanoyl-[ACP] = (2E)-hexadecenoyl-[ACP] + H2O [RHEA:41908]
  (3R)-hydroxyoctanoyl-[ACP] = (2E)-octenoyl-[ACP] + H2O [RHEA:41844]
  3-oxohexadecanoyl-[ACP] + NADPH + H(+) = (3R)-hydroxyhexadecanoyl-[ACP] + NADP(+) [RHEA:41904]
  3-oxobutanoyl-[ACP] + NADPH + H(+) = (3R)-hydroxybutanoyl-[ACP] + NADP(+) [RHEA:41804]
  (3R)-hydroxydodecanoyl-[ACP] = (2E)-dodecenoyl-[ACP] + H2O [RHEA:41876]
  (3R)-hydroxybutanoyl-[ACP] = (2E)-butenoyl-[ACP] + H2O [RHEA:41808]
  (2E)-butenoyl-[ACP] + NADPH + H(+) = butanoyl-[ACP] + NADP(+) [RHEA:41812]
  3-oxohexanoyl-[ACP] + NADPH + H(+) = (3R)-hydroxyhexanoyl-[ACP] + NADP(+) [RHEA:41824]
  hexadecanoyl-[ACP] + malonyl-[ACP] + H(+) = 3-oxooctadecanoyl-[ACP] + holo-[ACP] + CO2 [RHEA:41916]
  (3R)-hydroxytetradecanoyl-[ACP] = (2E)-tetradecenoyl-[ACP] + H2O [RHEA:41892]
  (3R)-hydroxyhexanoyl-[ACP] = (2E)-hexenoyl-[ACP] + H2O [RHEA:41828]
  3-oxodecanoyl-[ACP] + NADPH + H(+) = (3R)-hydroxydecanoyl-[ACP] + NADP(+) [RHEA:41856]
  3-oxooctanoyl-[ACP] + NADPH + H(+) = (3R)-hydroxyoctanoyl-[ACP] + NADP(+) [RHEA:41840]
  3-oxododecanoyl-[ACP] + NADPH + H(+) = (3R)-hydroxydodecanoyl-[ACP] + NADP(+) [RHEA:41872]
  (2E)-octadecenoyl-[ACP] + NADPH + H(+) = octadecanoyl-[ACP] + NADP(+) [RHEA:41928]
  (2E)-tetradecenoyl-[ACP] + NADPH + H(+) = tetradecanoyl-[ACP] + NADP(+) [RHEA:41896]
  (2E)-hexenoyl-[ACP] + NADPH + H(+) = hexanoyl-[ACP] + NADP(+) [RHEA:41832]
  (2E)-hexadecenoyl-[ACP] + NADPH + H(+) = hexadecanoyl-[ACP] + NADP(+) [RHEA:41912]
  acetyl-[ACP] + malonyl-[ACP] + H(+) = 3-oxobutanoyl-[ACP] + holo-[ACP] + CO2 [RHEA:41800]
  3-oxotetradecanoyl-[ACP] + NADPH + H(+) = (3R)-hydroxytetradecanoyl-[ACP] + NADP(+) [RHEA:41888]
  (2E)-decenoyl-[ACP] + NADPH + H(+) = decanoyl-[ACP] + NADP(+) [RHEA:41864]
  (2E)-dodecenoyl-[ACP] + NADPH + H(+) = dodecanoyl-[ACP] + NADP(+) [RHEA:41880]
  tetradecanoyl-[ACP] + H2O = tetradecanoate + holo-[ACP] + H(+) [RHEA:30123]
  hexadecanoyl-[ACP] + H2O = hexadecanoate + holo-[ACP] + H(+) [RHEA:41932]
  (2E)-octenoyl-[ACP] + NADPH + H(+) = octanoyl-[ACP] + NADP(+) [RHEA:41848]
  (3R)-hydroxyoctadecanoyl-[ACP] = (2E)-octadecenoyl-[ACP] + H2O [RHEA:41924]
  holo-[ACP] + acetyl-CoA = acetyl-[ACP] + CoA [RHEA:41788]
  3-oxooctadecanoyl-[ACP] + NADPH + H(+) = (3R)-hydroxyoctadecanoyl-[ACP] + NADP(+) [RHEA:41920]
Member: very-long-chain 3-oxoacyl-CoA synthase (EC 2.3.1.199). Genes: ELOVL4 (A0A3Q1EFA8), ELOVL1 (A0A3Q1FIV6), ELOVL7 (A0A3Q1GDD9)
  a very-long-chain acyl-CoA + malonyl-CoA + H(+) = a very-long-chain 3-oxoacyl-CoA + CO2 + CoA [RHEA:32727]
Member: very-long-chain 3-oxoacyl-CoA synthase (EC 2.3.1.199). Genes: ELOVL6 (A0A3Q1FLZ6)
  a very-long-chain acyl-CoA + malonyl-CoA + H(+) = a very-long-chain 3-oxoacyl-CoA + CO2 + CoA [RHEA:32727]
  hexadecanoyl-CoA + malonyl-CoA + H(+) = 3-oxooctadecanoyl-CoA + CO2 + CoA [RHEA:35315]
  (9Z)-octadecenoyl-CoA + malonyl-CoA + H(+) = 3-oxo-(11Z)-eicosenoyl-CoA + CO2 + CoA [RHEA:36511]
  (9Z,12Z)-octadecadienoyl-CoA + malonyl-CoA + H(+) = (11Z,14Z)-3-oxoicosa-11,14-dienoyl-CoA + CO2 + CoA [RHEA:36503]
  (9Z,12Z,15Z)-octadecatrienoyl-CoA + malonyl-CoA + H(+) = (11Z,14Z,17Z)-3-oxoeicosatrienoyl-CoA + CO2 + CoA [RHEA:36523]
  (9Z)-hexadecenoyl-CoA + malonyl-CoA + H(+) = 3-oxo-(11Z)-octadecenoyl-CoA + CO2 + CoA [RHEA:39675]
  tetradecanoyl-CoA + malonyl-CoA + H(+) = 3-oxohexadecanoyl-CoA + CO2 + CoA [RHEA:39167]
  dodecanoyl-CoA + malonyl-CoA + H(+) = 3-oxotetradecanoyl-CoA + CO2 + CoA [RHEA:60140]
Member: very-long-chain 3-oxoacyl-CoA synthase (EC 2.3.1.199). Genes: ELOVL6 (A0A3Q1GP94)
  a very-long-chain acyl-CoA + malonyl-CoA + H(+) = a very-long-chain 3-oxoacyl-CoA + CO2 + CoA [RHEA:32727]
  hexadecanoyl-CoA + malonyl-CoA + H(+) = 3-oxooctadecanoyl-CoA + CO2 + CoA [RHEA:35315]
  (9Z,12Z,15Z)-octadecatrienoyl-CoA + malonyl-CoA + H(+) = (11Z,14Z,17Z)-3-oxoeicosatrienoyl-CoA + CO2 + CoA [RHEA:36523]
  (9Z,12Z)-octadecadienoyl-CoA + malonyl-CoA + H(+) = (11Z,14Z)-3-oxoicosa-11,14-dienoyl-CoA + CO2 + CoA [RHEA:36503]
  (9Z)-octadecenoyl-CoA + malonyl-CoA + H(+) = 3-oxo-(11Z)-eicosenoyl-CoA + CO2 + CoA [RHEA:36511]
  (9Z)-hexadecenoyl-CoA + malonyl-CoA + H(+) = 3-oxo-(11Z)-octadecenoyl-CoA + CO2 + CoA [RHEA:39675]
  dodecanoyl-CoA + malonyl-CoA + H(+) = 3-oxotetradecanoyl-CoA + CO2 + CoA [RHEA:60140]
  tetradecanoyl-CoA + malonyl-CoA + H(+) = 3-oxohexadecanoyl-CoA + CO2 + CoA [RHEA:39167]
Member: very-long-chain 3-oxoacyl-CoA synthase (EC 2.3.1.199). Genes: ELOVL6 (A0A3Q1F0X2)
  a very-long-chain acyl-CoA + malonyl-CoA + H(+) = a very-long-chain 3-oxoacyl-CoA + CO2 + CoA [RHEA:32727]
  hexadecanoyl-CoA + malonyl-CoA + H(+) = 3-oxooctadecanoyl-CoA + CO2 + CoA [RHEA:35315]
  dodecanoyl-CoA + malonyl-CoA + H(+) = 3-oxotetradecanoyl-CoA + CO2 + CoA [RHEA:60140]
  tetradecanoyl-CoA + malonyl-CoA + H(+) = 3-oxohexadecanoyl-CoA + CO2 + CoA [RHEA:39167]
Member: [acyl-carrier-protein] S-malonyltransferase (EC 2.3.1.39). Genes: ENSAPOG00000003016.1 (A0A3Q1EDL4), ENSAPOG00000021939.1 (A0A3Q1FKN6), ENSAPOG00000021950.1 (A0A3Q1FKQ7)
  holo-[ACP] + malonyl-CoA = malonyl-[ACP] + CoA [RHEA:41792]
Member: very-long-chain (3R)-3-hydroxyacyl-CoA dehydratase (EC 4.2.1.134). Genes: HACD3 (A0A3Q1E993), ENSAPOG00000007552.1 (A0A3Q1EPD8), ENSAPOG00000003665.1 (A0A3Q1F4F7), ENSAPOG00000015328.1 (A0A3Q1G2N3)
  a very-long-chain (3R)-3-hydroxyacyl-CoA = a very-long-chain (2E)-enoyl-CoA + H2O [RHEA:45812]
  (3R)-hydroxyhexadecanoyl-CoA = (2E)-hexadecenoyl-CoA + H2O [RHEA:39159]
